One subsystem of Gut microbiome atlas model msp_1095, a genome-scale metabolic model of unclassified Candidatus Gastranaerophilales (metagenomic species pangenome msp_1095): 11 reactions.
The model file names no subsystems; reactions are grouped by the subsystem or pathway that their identifiers have in BiGG, VMH, KEGG or MetaCyc, so a group may be only a fragment of its pathway.

1. ATP:D-ribose 5-phosphotransferase, EC 2.7.1.15
   ATP + D-Ribose → ADP + ribose-5-phosphate  (cytosol)

2. ATP:D-ribose-5-phosphate pyrophosphotransferase, EC 2.7.6.1
   ATP + ribose-5-phosphate → AMP + PRPP  (cytosol)

3. D-Ribose-5-phosphate ketol-isomerase, EC 5.3.1.6
   ribose-5-phosphate ⇌ D-Ribulose5-phosphate  (cytosol)

4. D-Ribulose-5-phosphate 3-epimerase, EC 5.1.3.1
   D-Ribulose5-phosphate ⇌ D-Xylulose5-phosphate  (cytosol)

5. D-Ribose 1,5-phosphomutase, EC 5.4.2.2, 5.4.2.7
   Ribose 1-phosphate ⇌ ribose-5-phosphate  (cytosol)

6. ATP:2-dehydro-3-deoxy-D-gluconate 6-phosphotransferase, EC 2.7.1.45
   ATP + 2-keto-3-deoxygluconate → ADP + 2-Keto-3-deoxy-6-phosphogluconate  (cytosol)

7. 2-dehydro-3-deoxy-D-gluconate-6-phosphate, EC 4.1.2.14
   2-Keto-3-deoxy-6-phosphogluconate ⇌ Pyruvate + Glyceraldehyde3-phosphate  (cytosol)

8. 2-Deoxy-D-ribose-5-phosphate acetaldehyde-lyase, EC 4.1.2.4
   deoxyribose-5-phosphate ⇌ Acetaldehyde + Glyceraldehyde3-phosphate  (cytosol)

9. Sedoheptulose-7-phosphate:D-glyceraldehyde-3-phosphate, EC 2.2.1.1
   Glyceraldehyde3-phosphate + Sedoheptulose7-phosphate → ribose-5-phosphate + D-Xylulose5-phosphate  (cytosol)

10. 2-Deoxy-D-ribose 1-phosphate 1,5-phosphomutase, EC 5.4.2.7
   deoxyribose-1-phosphate ⇌ deoxyribose-5-phosphate  (cytosol)

11. Deoxyribokinase, EC 2.7.1.15
   ADP + deoxyribose-5-phosphate ⇌ ATP + Thyminose  (cytosol)

Subsystem: Pentose phosphate pathway